# GSMUA_Achr1G00750_001 targets

Organism: Musa acuminata
Source: PlantRegMap
Method: promoter scan with the factor's binding motif, no further support

Genes with the motif in their promoter (800):
GSMUA_Achr10G00050_001 GSMUA_Achr10G00100_001 GSMUA_Achr10G01160_001 GSMUA_Achr10G01200_001 GSMUA_Achr10G01620_001 GSMUA_Achr10G01790_001 GSMUA_Achr10G02250_001 GSMUA_Achr10G02660_001 GSMUA_Achr10G02820_001 GSMUA_Achr10G03570_001 GSMUA_Achr10G03960_001 GSMUA_Achr10G04070_001 GSMUA_Achr10G04190_001 GSMUA_Achr10G04520_001 GSMUA_Achr10G05840_001 GSMUA_Achr10G06020_001 GSMUA_Achr10G07140_001 GSMUA_Achr10G08770_001 GSMUA_Achr10G09940_001 GSMUA_Achr10G10010_001 GSMUA_Achr10G10590_001 GSMUA_Achr10G12340_001 GSMUA_Achr10G13660_001 GSMUA_Achr10G13840_001 GSMUA_Achr10G13920_001
GSMUA_Achr10G14900_001 GSMUA_Achr10G15030_001 GSMUA_Achr10G15770_001 GSMUA_Achr10G16100_001 GSMUA_Achr10G16430_001 GSMUA_Achr10G16620_001 GSMUA_Achr10G17820_001 GSMUA_Achr10G19130_001 GSMUA_Achr10G19170_001 GSMUA_Achr10G19400_001 GSMUA_Achr10G19650_001 GSMUA_Achr10G20590_001 GSMUA_Achr10G20760_001 GSMUA_Achr10G21140_001 GSMUA_Achr10G21570_001 GSMUA_Achr10G21610_001 GSMUA_Achr10G21690_001 GSMUA_Achr10G21830_001 GSMUA_Achr10G22000_001 GSMUA_Achr10G22150_001 GSMUA_Achr10G22650_001 GSMUA_Achr10G23200_001 GSMUA_Achr10G23340_001 GSMUA_Achr10G24000_001 GSMUA_Achr10G24310_001
GSMUA_Achr10G26630_001 GSMUA_Achr10G26870_001 GSMUA_Achr10G27880_001 GSMUA_Achr10G28530_001 GSMUA_Achr10G28550_001 GSMUA_Achr10G28810_001 GSMUA_Achr10G29230_001 GSMUA_Achr10G29450_001 GSMUA_Achr10G30980_001 GSMUA_Achr10G31350_001 GSMUA_Achr11G01520_001 GSMUA_Achr11G01960_001 GSMUA_Achr11G02550_001 GSMUA_Achr11G02840_001 GSMUA_Achr11G02930_001 GSMUA_Achr11G03140_001 GSMUA_Achr11G03980_001 GSMUA_Achr11G04300_001 GSMUA_Achr11G04790_001 GSMUA_Achr11G05160_001 GSMUA_Achr11G05570_001 GSMUA_Achr11G06410_001 GSMUA_Achr11G07360_001 GSMUA_Achr11G07620_001 GSMUA_Achr11G07770_001
GSMUA_Achr11G10740_001 GSMUA_Achr11G11700_001 GSMUA_Achr11G12612_001 GSMUA_Achr11G12950_001 GSMUA_Achr11G12980_001 GSMUA_Achr11G13050_001 GSMUA_Achr11G13060_001 GSMUA_Achr11G13110_001 GSMUA_Achr11G13680_001 GSMUA_Achr11G14480_001 GSMUA_Achr11G14500_001 GSMUA_Achr11G14950_001 GSMUA_Achr11G14960_001 GSMUA_Achr11G15070_001 GSMUA_Achr11G15500_001 GSMUA_Achr11G16230_001 GSMUA_Achr11G16860_001 GSMUA_Achr11G17260_001 GSMUA_Achr11G17920_001 GSMUA_Achr11G18000_001 GSMUA_Achr11G18170_001 GSMUA_Achr11G18180_001 GSMUA_Achr11G18742_001 GSMUA_Achr11G19060_001 GSMUA_Achr11G19220_001
GSMUA_Achr11G19902_001 GSMUA_Achr11G20180_001 GSMUA_Achr11G21380_001 GSMUA_Achr11G21390_001 GSMUA_Achr11G21720_001 GSMUA_Achr11G22250_001 GSMUA_Achr11G22350_001 GSMUA_Achr11G23370_001 GSMUA_Achr11G23812_001 GSMUA_Achr11G23880_001 GSMUA_Achr11G24740_001 GSMUA_Achr11G24760_001 GSMUA_Achr11G25330_001 GSMUA_Achr11G25510_001 GSMUA_Achr11G25600_001 GSMUA_Achr11G25680_001 GSMUA_Achr11G25710_001 GSMUA_Achr11G25930_001 GSMUA_Achr11G26120_001 GSMUA_Achr11G26330_001 GSMUA_Achr11G26590_001 GSMUA_Achr1G00320_001 GSMUA_Achr1G00830_001 GSMUA_Achr1G00840_001 GSMUA_Achr1G01730_001
GSMUA_Achr1G01780_001 GSMUA_Achr1G01870_001 GSMUA_Achr1G02210_001 GSMUA_Achr1G02783_001 GSMUA_Achr1G02784_001 GSMUA_Achr1G02785_001 GSMUA_Achr1G03330_001 GSMUA_Achr1G03630_001 GSMUA_Achr1G04410_001 GSMUA_Achr1G04790_001 GSMUA_Achr1G05300_001 GSMUA_Achr1G06550_001 GSMUA_Achr1G06670_001 GSMUA_Achr1G07430_001 GSMUA_Achr1G07480_001 GSMUA_Achr1G07850_001 GSMUA_Achr1G07990_001 GSMUA_Achr1G08590_001 GSMUA_Achr1G09590_001 GSMUA_Achr1G09640_001 GSMUA_Achr1G09920_001 GSMUA_Achr1G10260_001 GSMUA_Achr1G11340_001 GSMUA_Achr1G11360_001 GSMUA_Achr1G11380_001
GSMUA_Achr1G11670_001 GSMUA_Achr1G11900_001 GSMUA_Achr1G12630_001 GSMUA_Achr1G12750_001 GSMUA_Achr1G13290_001 GSMUA_Achr1G13360_001 GSMUA_Achr1G13550_001 GSMUA_Achr1G13833_001 GSMUA_Achr1G14030_001 GSMUA_Achr1G14190_001 GSMUA_Achr1G14250_001 GSMUA_Achr1G14260_001 GSMUA_Achr1G14330_001 GSMUA_Achr1G14440_001 GSMUA_Achr1G14470_001 GSMUA_Achr1G14580_001 GSMUA_Achr1G14692_001 GSMUA_Achr1G14810_001 GSMUA_Achr1G15400_001 GSMUA_Achr1G15500_001 GSMUA_Achr1G15682_001 GSMUA_Achr1G16000_001 GSMUA_Achr1G16252_001 GSMUA_Achr1G16430_001 GSMUA_Achr1G17450_001
GSMUA_Achr1G18370_001 GSMUA_Achr1G18510_001 GSMUA_Achr1G19160_001 GSMUA_Achr1G19420_001 GSMUA_Achr1G20060_001 GSMUA_Achr1G20980_001 GSMUA_Achr1G21980_001 GSMUA_Achr1G22900_001 GSMUA_Achr1G22930_001 GSMUA_Achr1G23640_001 GSMUA_Achr1G24090_001 GSMUA_Achr1G24340_001 GSMUA_Achr1G25550_001 GSMUA_Achr1G26130_001 GSMUA_Achr1G26210_001 GSMUA_Achr1G26690_001 GSMUA_Achr1G26720_001 GSMUA_Achr1G26760_001 GSMUA_Achr1G26840_001 GSMUA_Achr1G26920_001 GSMUA_Achr1G27180_001 GSMUA_Achr1G27620_001 GSMUA_Achr1G28060_001 GSMUA_Achr1G28230_001 GSMUA_Achr2G00080_001
GSMUA_Achr2G00090_001 GSMUA_Achr2G00190_001 GSMUA_Achr2G00770_001 GSMUA_Achr2G01510_001 GSMUA_Achr2G01520_001 GSMUA_Achr2G01530_001 GSMUA_Achr2G01720_001 GSMUA_Achr2G01730_001 GSMUA_Achr2G02130_001 GSMUA_Achr2G02450_001 GSMUA_Achr2G03170_001 GSMUA_Achr2G03180_001 GSMUA_Achr2G04620_001 GSMUA_Achr2G04680_001 GSMUA_Achr2G05210_001 GSMUA_Achr2G05540_001 GSMUA_Achr2G05830_001 GSMUA_Achr2G07940_001 GSMUA_Achr2G07950_001 GSMUA_Achr2G08000_001 GSMUA_Achr2G08080_001 GSMUA_Achr2G08280_001 GSMUA_Achr2G09640_001 GSMUA_Achr2G09820_001 GSMUA_Achr2G10660_001
GSMUA_Achr2G11710_001 GSMUA_Achr2G12420_001 GSMUA_Achr2G12970_001 GSMUA_Achr2G13180_001 GSMUA_Achr2G13950_001 GSMUA_Achr2G14790_001 GSMUA_Achr2G14830_001 GSMUA_Achr2G15790_001 GSMUA_Achr2G17220_001 GSMUA_Achr2G17630_001 GSMUA_Achr2G17770_001 GSMUA_Achr2G18200_001 GSMUA_Achr2G18270_001 GSMUA_Achr2G18460_001 GSMUA_Achr2G19120_001 GSMUA_Achr2G19400_001 GSMUA_Achr2G19510_001 GSMUA_Achr2G19560_001 GSMUA_Achr2G20100_001 GSMUA_Achr2G20190_001 GSMUA_Achr2G20730_001 GSMUA_Achr2G21900_001 GSMUA_Achr2G22240_001 GSMUA_Achr2G23130_001 GSMUA_Achr3G00120_001
GSMUA_Achr3G01890_001 GSMUA_Achr3G02760_001 GSMUA_Achr3G02770_001 GSMUA_Achr3G02790_001 GSMUA_Achr3G02970_001 GSMUA_Achr3G02990_001 GSMUA_Achr3G03250_001 GSMUA_Achr3G03530_001 GSMUA_Achr3G03680_001 GSMUA_Achr3G03710_001 GSMUA_Achr3G04070_001 GSMUA_Achr3G04390_001 GSMUA_Achr3G04400_001 GSMUA_Achr3G05450_001 GSMUA_Achr3G05650_001 GSMUA_Achr3G05930_001 GSMUA_Achr3G07010_001 GSMUA_Achr3G08310_001 GSMUA_Achr3G08810_001 GSMUA_Achr3G08820_001 GSMUA_Achr3G09770_001 GSMUA_Achr3G11470_001 GSMUA_Achr3G11520_001 GSMUA_Achr3G11530_001 GSMUA_Achr3G12800_001
GSMUA_Achr3G12830_001 GSMUA_Achr3G13300_001 GSMUA_Achr3G13390_001 GSMUA_Achr3G13490_001 GSMUA_Achr3G14040_001 GSMUA_Achr3G14510_001 GSMUA_Achr3G14880_001 GSMUA_Achr3G15112_001 GSMUA_Achr3G15850_001 GSMUA_Achr3G16400_001 GSMUA_Achr3G16510_001 GSMUA_Achr3G16970_001 GSMUA_Achr3G17140_001 GSMUA_Achr3G18270_001 GSMUA_Achr3G18390_001 GSMUA_Achr3G19040_001 GSMUA_Achr3G19260_001 GSMUA_Achr3G19350_001 GSMUA_Achr3G19790_001 GSMUA_Achr3G19930_001 GSMUA_Achr3G20480_001 GSMUA_Achr3G21600_001 GSMUA_Achr3G21810_001 GSMUA_Achr3G22420_001 GSMUA_Achr3G23000_001
GSMUA_Achr3G23040_001 GSMUA_Achr3G23432_001 GSMUA_Achr3G23830_001 GSMUA_Achr3G25610_001 GSMUA_Achr3G25700_001 GSMUA_Achr3G25840_001 GSMUA_Achr3G25880_001 GSMUA_Achr3G26940_001 GSMUA_Achr3G27300_001 GSMUA_Achr3G28040_001 GSMUA_Achr3G28320_001 GSMUA_Achr3G28370_001 GSMUA_Achr3G28630_001 GSMUA_Achr3G29000_001 GSMUA_Achr3G29780_001 GSMUA_Achr3G30120_001 GSMUA_Achr3G30420_001 GSMUA_Achr3G30580_001 GSMUA_Achr3G30590_001 GSMUA_Achr3G31200_001 GSMUA_Achr3G32070_001 GSMUA_Achr4G00030_001 GSMUA_Achr4G00880_001 GSMUA_Achr4G01130_001 GSMUA_Achr4G01290_001
GSMUA_Achr4G01350_001 GSMUA_Achr4G01570_001 GSMUA_Achr4G01830_001 GSMUA_Achr4G02640_001 GSMUA_Achr4G03070_001 GSMUA_Achr4G04240_001 GSMUA_Achr4G05080_001 GSMUA_Achr4G05750_001 GSMUA_Achr4G06310_001 GSMUA_Achr4G06370_001 GSMUA_Achr4G08040_001 GSMUA_Achr4G08300_001 GSMUA_Achr4G08340_001 GSMUA_Achr4G08510_001 GSMUA_Achr4G09250_001 GSMUA_Achr4G10320_001 GSMUA_Achr4G10500_001 GSMUA_Achr4G12110_001 GSMUA_Achr4G12120_001 GSMUA_Achr4G12600_001 GSMUA_Achr4G12910_001 GSMUA_Achr4G13010_001 GSMUA_Achr4G13050_001 GSMUA_Achr4G14100_001 GSMUA_Achr4G14490_001
GSMUA_Achr4G15010_001 GSMUA_Achr4G15820_001 GSMUA_Achr4G16500_001 GSMUA_Achr4G17140_001 GSMUA_Achr4G17780_001 GSMUA_Achr4G17990_001 GSMUA_Achr4G18960_001 GSMUA_Achr4G20100_001 GSMUA_Achr4G20120_001 GSMUA_Achr4G20220_001 GSMUA_Achr4G20314_001 GSMUA_Achr4G20320_001 GSMUA_Achr4G20880_001 GSMUA_Achr4G20940_001 GSMUA_Achr4G20970_001 GSMUA_Achr4G20990_001 GSMUA_Achr4G21040_001 GSMUA_Achr4G21050_001 GSMUA_Achr4G21140_001 GSMUA_Achr4G21330_001 GSMUA_Achr4G21750_001 GSMUA_Achr4G22780_001 GSMUA_Achr4G23780_001 GSMUA_Achr4G24540_001 GSMUA_Achr4G24570_001
GSMUA_Achr4G25270_001 GSMUA_Achr4G26210_001 GSMUA_Achr4G27170_001 GSMUA_Achr4G27430_001 GSMUA_Achr4G27680_001 GSMUA_Achr4G27950_001 GSMUA_Achr4G30540_001 GSMUA_Achr4G30870_001 GSMUA_Achr4G31020_001 GSMUA_Achr5G00210_001 GSMUA_Achr5G00410_001 GSMUA_Achr5G01160_001 GSMUA_Achr5G01180_001 GSMUA_Achr5G01440_001 GSMUA_Achr5G01640_001 GSMUA_Achr5G03080_001 GSMUA_Achr5G03150_001 GSMUA_Achr5G03380_001 GSMUA_Achr5G03530_001 GSMUA_Achr5G04120_001 GSMUA_Achr5G04330_001 GSMUA_Achr5G04380_001 GSMUA_Achr5G05700_001 GSMUA_Achr5G07130_001 GSMUA_Achr5G08470_001
GSMUA_Achr5G09150_001 GSMUA_Achr5G10230_001 GSMUA_Achr5G10730_001 GSMUA_Achr5G11050_001 GSMUA_Achr5G11370_001 GSMUA_Achr5G12520_001 GSMUA_Achr5G14810_001 GSMUA_Achr5G15390_001 GSMUA_Achr5G15590_001 GSMUA_Achr5G15770_001 GSMUA_Achr5G16150_001 GSMUA_Achr5G16580_001 GSMUA_Achr5G16640_001 GSMUA_Achr5G17310_001 GSMUA_Achr5G17660_001 GSMUA_Achr5G17990_001 GSMUA_Achr5G18140_001 GSMUA_Achr5G18210_001 GSMUA_Achr5G18770_001 GSMUA_Achr5G18810_001 GSMUA_Achr5G18960_001 GSMUA_Achr5G19380_001 GSMUA_Achr5G19730_001 GSMUA_Achr5G20310_001 GSMUA_Achr5G20530_001
GSMUA_Achr5G20870_001 GSMUA_Achr5G21100_001 GSMUA_Achr5G21290_001 GSMUA_Achr5G22460_001 GSMUA_Achr5G22940_001 GSMUA_Achr5G24840_001 GSMUA_Achr5G25110_001 GSMUA_Achr5G25540_001 GSMUA_Achr5G25882_001 GSMUA_Achr5G25940_001 GSMUA_Achr5G26410_001 GSMUA_Achr5G26830_001 GSMUA_Achr5G26950_001 GSMUA_Achr5G27120_001 GSMUA_Achr5G28490_001 GSMUA_Achr6G00270_001 GSMUA_Achr6G00380_001 GSMUA_Achr6G02320_001 GSMUA_Achr6G03530_001 GSMUA_Achr6G03930_001 GSMUA_Achr6G04002_001 GSMUA_Achr6G04270_001 GSMUA_Achr6G04380_001 GSMUA_Achr6G04440_001 GSMUA_Achr6G05050_001
GSMUA_Achr6G05180_001 GSMUA_Achr6G05420_001 GSMUA_Achr6G07310_001 GSMUA_Achr6G07570_001 GSMUA_Achr6G07580_001 GSMUA_Achr6G07982_001 GSMUA_Achr6G10360_001 GSMUA_Achr6G11040_001 GSMUA_Achr6G12330_001 GSMUA_Achr6G12800_001 GSMUA_Achr6G12900_001 GSMUA_Achr6G13190_001 GSMUA_Achr6G13490_001 GSMUA_Achr6G13550_001 GSMUA_Achr6G13680_001 GSMUA_Achr6G13800_001 GSMUA_Achr6G13830_001 GSMUA_Achr6G13890_001 GSMUA_Achr6G13970_001 GSMUA_Achr6G14240_001 GSMUA_Achr6G15992_001 GSMUA_Achr6G15993_001 GSMUA_Achr6G17100_001 GSMUA_Achr6G17270_001 GSMUA_Achr6G17480_001
GSMUA_Achr6G18592_001 GSMUA_Achr6G18610_001 GSMUA_Achr6G19290_001 GSMUA_Achr6G19532_001 GSMUA_Achr6G19680_001 GSMUA_Achr6G19860_001 GSMUA_Achr6G20590_001 GSMUA_Achr6G21880_001 GSMUA_Achr6G21950_001 GSMUA_Achr6G22470_001 GSMUA_Achr6G22480_001 GSMUA_Achr6G22660_001 GSMUA_Achr6G22750_001 GSMUA_Achr6G23040_001 GSMUA_Achr6G23140_001 GSMUA_Achr6G24040_001 GSMUA_Achr6G24070_001 GSMUA_Achr6G24560_001 GSMUA_Achr6G24670_001 GSMUA_Achr6G25050_001 GSMUA_Achr6G25160_001 GSMUA_Achr6G25270_001 GSMUA_Achr6G25460_001 GSMUA_Achr6G26780_001 GSMUA_Achr6G27010_001
GSMUA_Achr6G28030_001 GSMUA_Achr6G28130_001 GSMUA_Achr6G28160_001 GSMUA_Achr6G28940_001 GSMUA_Achr6G29670_001 GSMUA_Achr6G30510_001 GSMUA_Achr6G30730_001 GSMUA_Achr6G31250_001 GSMUA_Achr6G31260_001 GSMUA_Achr6G32010_001 GSMUA_Achr6G32060_001 GSMUA_Achr6G32740_001 GSMUA_Achr6G33130_001 GSMUA_Achr6G33980_001 GSMUA_Achr6G34100_001 GSMUA_Achr6G35170_001 GSMUA_Achr6G35720_001 GSMUA_Achr6G35750_001 GSMUA_Achr6G36110_001 GSMUA_Achr7G00110_001 GSMUA_Achr7G00310_001 GSMUA_Achr7G00690_001 GSMUA_Achr7G00730_001 GSMUA_Achr7G00780_001 GSMUA_Achr7G01080_001
GSMUA_Achr7G01170_001 GSMUA_Achr7G01720_001 GSMUA_Achr7G01822_001 GSMUA_Achr7G01823_001 GSMUA_Achr7G02280_001 GSMUA_Achr7G02670_001 GSMUA_Achr7G02710_001 GSMUA_Achr7G02720_001 GSMUA_Achr7G02970_001 GSMUA_Achr7G04110_001 GSMUA_Achr7G05160_001 GSMUA_Achr7G05560_001 GSMUA_Achr7G05910_001 GSMUA_Achr7G06000_001 GSMUA_Achr7G06300_001 GSMUA_Achr7G06320_001 GSMUA_Achr7G06980_001 GSMUA_Achr7G07260_001 GSMUA_Achr7G07770_001 GSMUA_Achr7G08110_001 GSMUA_Achr7G08640_001 GSMUA_Achr7G08720_001 GSMUA_Achr7G08950_001 GSMUA_Achr7G09580_001 GSMUA_Achr7G10120_001
GSMUA_Achr7G10710_001 GSMUA_Achr7G10830_001 GSMUA_Achr7G11100_001 GSMUA_Achr7G11180_001 GSMUA_Achr7G11703_001 GSMUA_Achr7G11704_001 GSMUA_Achr7G11800_001 GSMUA_Achr7G11810_001 GSMUA_Achr7G12110_001 GSMUA_Achr7G12160_001 GSMUA_Achr7G12480_001 GSMUA_Achr7G12490_001 GSMUA_Achr7G12770_001 GSMUA_Achr7G15120_001 GSMUA_Achr7G15250_001 GSMUA_Achr7G15420_001 GSMUA_Achr7G15750_001 GSMUA_Achr7G17310_001 GSMUA_Achr7G17380_001 GSMUA_Achr7G17420_001 GSMUA_Achr7G17460_001 GSMUA_Achr7G17580_001 GSMUA_Achr7G18540_001 GSMUA_Achr7G19150_001 GSMUA_Achr7G19390_001
GSMUA_Achr7G19730_001 GSMUA_Achr7G19930_001 GSMUA_Achr7G20450_001 GSMUA_Achr7G20710_001 GSMUA_Achr7G21640_001 GSMUA_Achr7G22090_001 GSMUA_Achr7G22370_001 GSMUA_Achr7G22640_001 GSMUA_Achr7G22860_001 GSMUA_Achr7G24430_001 GSMUA_Achr7G25282_001 GSMUA_Achr7G25290_001 GSMUA_Achr7G25550_001 GSMUA_Achr7G26550_001 GSMUA_Achr7G27230_001 GSMUA_Achr8G00100_001 GSMUA_Achr8G00260_001 GSMUA_Achr8G00690_001 GSMUA_Achr8G01060_001 GSMUA_Achr8G01540_001 GSMUA_Achr8G01880_001 GSMUA_Achr8G04500_001 GSMUA_Achr8G04580_001 GSMUA_Achr8G04640_001 GSMUA_Achr8G04880_001
GSMUA_Achr8G04960_001 GSMUA_Achr8G05140_001 GSMUA_Achr8G05800_001 GSMUA_Achr8G06410_001 GSMUA_Achr8G09000_001 GSMUA_Achr8G09930_001 GSMUA_Achr8G09980_001 GSMUA_Achr8G10040_001 GSMUA_Achr8G10110_001 GSMUA_Achr8G11650_001 GSMUA_Achr8G12460_001 GSMUA_Achr8G12750_001 GSMUA_Achr8G13910_001 GSMUA_Achr8G14080_001 GSMUA_Achr8G14210_001 GSMUA_Achr8G14440_001 GSMUA_Achr8G14910_001 GSMUA_Achr8G16200_001 GSMUA_Achr8G16240_001 GSMUA_Achr8G17170_001 GSMUA_Achr8G17220_001 GSMUA_Achr8G17370_001 GSMUA_Achr8G18040_001 GSMUA_Achr8G19160_001 GSMUA_Achr8G20340_001
GSMUA_Achr8G20430_001 GSMUA_Achr8G21500_001 GSMUA_Achr8G21660_001 GSMUA_Achr8G23860_001 GSMUA_Achr8G24042_001 GSMUA_Achr8G24150_001 GSMUA_Achr8G24220_001 GSMUA_Achr8G24380_001 GSMUA_Achr8G24610_001 GSMUA_Achr8G24780_001 GSMUA_Achr8G25040_001 GSMUA_Achr8G25330_001 GSMUA_Achr8G25380_001 GSMUA_Achr8G28420_001 GSMUA_Achr8G29780_001 GSMUA_Achr8G30440_001 GSMUA_Achr8G30720_001 GSMUA_Achr8G30990_001 GSMUA_Achr8G31180_001 GSMUA_Achr8G31220_001 GSMUA_Achr8G31230_001 GSMUA_Achr8G32220_001 GSMUA_Achr8G33450_001 GSMUA_Achr8G33820_001 GSMUA_Achr8G34330_001
GSMUA_Achr9G00690_001 GSMUA_Achr9G01000_001 GSMUA_Achr9G01830_001 GSMUA_Achr9G01960_001 GSMUA_Achr9G02270_001 GSMUA_Achr9G02870_001 GSMUA_Achr9G03030_001 GSMUA_Achr9G03050_001 GSMUA_Achr9G04200_001 GSMUA_Achr9G04630_001 GSMUA_Achr9G04870_001 GSMUA_Achr9G05130_001 GSMUA_Achr9G05250_001 GSMUA_Achr9G05620_001 GSMUA_Achr9G06210_001 GSMUA_Achr9G06260_001 GSMUA_Achr9G08130_001 GSMUA_Achr9G08580_001 GSMUA_Achr9G08930_001 GSMUA_Achr9G09170_001 GSMUA_Achr9G09290_001 GSMUA_Achr9G09320_001 GSMUA_Achr9G09742_001 GSMUA_Achr9G10830_001 GSMUA_Achr9G11520_001
GSMUA_Achr9G11590_001 GSMUA_Achr9G11670_001 GSMUA_Achr9G12140_001 GSMUA_Achr9G12160_001 GSMUA_Achr9G13060_001 GSMUA_Achr9G13130_001 GSMUA_Achr9G13160_001 GSMUA_Achr9G13530_001 GSMUA_Achr9G14260_001 GSMUA_Achr9G14640_001 GSMUA_Achr9G14650_001 GSMUA_Achr9G14732_001 GSMUA_Achr9G15470_001 GSMUA_Achr9G15580_001 GSMUA_Achr9G15630_001 GSMUA_Achr9G16580_001 GSMUA_Achr9G17520_001 GSMUA_Achr9G17540_001 GSMUA_Achr9G17720_001 GSMUA_Achr9G18230_001 GSMUA_Achr9G18390_001 GSMUA_Achr9G18440_001 GSMUA_Achr9G19110_001 GSMUA_Achr9G20650_001 GSMUA_Achr9G21230_001
GSMUA_Achr9G22520_001 GSMUA_Achr9G23470_001 GSMUA_Achr9G23672_001 GSMUA_Achr9G23980_001 GSMUA_Achr9G24040_001 GSMUA_Achr9G24340_001 GSMUA_Achr9G24350_001 GSMUA_Achr9G24760_001 GSMUA_Achr9G24860_001 GSMUA_Achr9G24970_001 GSMUA_Achr9G25350_001 GSMUA_Achr9G25450_001 GSMUA_Achr9G25470_001 GSMUA_Achr9G26520_001 GSMUA_Achr9G27960_001 GSMUA_Achr9G28612_001 GSMUA_Achr9G28620_001 GSMUA_Achr9G29030_001 GSMUA_Achr9G29240_001 GSMUA_Achr9G29970_001 GSMUA_AchrUn_randomG00790_001 GSMUA_AchrUn_randomG01460_001 GSMUA_AchrUn_randomG01520_001 GSMUA_AchrUn_randomG02270_001 GSMUA_AchrUn_randomG02320_001
GSMUA_AchrUn_randomG03280_001 GSMUA_AchrUn_randomG03400_001 GSMUA_AchrUn_randomG03820_001 GSMUA_AchrUn_randomG04350_001 GSMUA_AchrUn_randomG04480_001 GSMUA_AchrUn_randomG04510_001 GSMUA_AchrUn_randomG04880_001 GSMUA_AchrUn_randomG05090_001 GSMUA_AchrUn_randomG05612_001 GSMUA_AchrUn_randomG05622_001 GSMUA_AchrUn_randomG06260_001 GSMUA_AchrUn_randomG06350_001 GSMUA_AchrUn_randomG07030_001 GSMUA_AchrUn_randomG07660_001 GSMUA_AchrUn_randomG08130_001 GSMUA_AchrUn_randomG08470_001 GSMUA_AchrUn_randomG08660_001 GSMUA_AchrUn_randomG09450_001 GSMUA_AchrUn_randomG09500_001 GSMUA_AchrUn_randomG09750_001 GSMUA_AchrUn_randomG10220_001 GSMUA_AchrUn_randomG10270_001 GSMUA_AchrUn_randomG10470_001 GSMUA_AchrUn_randomG11320_001 GSMUA_AchrUn_randomG11570_001
GSMUA_AchrUn_randomG11580_001 GSMUA_AchrUn_randomG11960_001 GSMUA_AchrUn_randomG12050_001 GSMUA_AchrUn_randomG12130_001 GSMUA_AchrUn_randomG12150_001 GSMUA_AchrUn_randomG12730_001 GSMUA_AchrUn_randomG12820_001 GSMUA_AchrUn_randomG13230_001 GSMUA_AchrUn_randomG14350_001 GSMUA_AchrUn_randomG14360_001 GSMUA_AchrUn_randomG15310_001 GSMUA_AchrUn_randomG15370_001 GSMUA_AchrUn_randomG16140_001 GSMUA_AchrUn_randomG16320_001 GSMUA_AchrUn_randomG16600_001 GSMUA_AchrUn_randomG17820_001 GSMUA_AchrUn_randomG18060_001 GSMUA_AchrUn_randomG18462_001 GSMUA_AchrUn_randomG18490_001 GSMUA_AchrUn_randomG18620_001 GSMUA_AchrUn_randomG18730_001 GSMUA_AchrUn_randomG18760_001 GSMUA_AchrUn_randomG18880_001 GSMUA_AchrUn_randomG19040_001 GSMUA_AchrUn_randomG19240_001
GSMUA_AchrUn_randomG19540_001 GSMUA_AchrUn_randomG19802_001 GSMUA_AchrUn_randomG19960_001 GSMUA_AchrUn_randomG20910_001 GSMUA_AchrUn_randomG21470_001 GSMUA_AchrUn_randomG21500_001 GSMUA_AchrUn_randomG22200_001 GSMUA_AchrUn_randomG23110_001 GSMUA_AchrUn_randomG23160_001 GSMUA_AchrUn_randomG24220_001 GSMUA_AchrUn_randomG24540_001 GSMUA_AchrUn_randomG24800_001 GSMUA_AchrUn_randomG25190_001 GSMUA_AchrUn_randomG25950_001 GSMUA_AchrUn_randomG25980_001 GSMUA_AchrUn_randomG26080_001 GSMUA_AchrUn_randomG26420_001 GSMUA_AchrUn_randomG27150_001 GSMUA_AchrUn_randomG28022_001 GSMUA_AchrUn_randomG28220_001 GSMUA_AchrUn_randomG28260_001 GSMUA_AchrUn_randomG28310_001 GSMUA_AchrUn_randomG28870_001 GSMUA_AchrUn_randomG28910_001 GSMUA_AchrUn_randomG28990_001
